D-glycero-D-manno-heptose 7-phosphate biosynthesis in Campylobacter mucosalis CCUG 21559

Class: Carbohydrate biosynthesis. Proteins placed by automatic annotation (unreviewed entries).

Sub-pathway: D-glycero-alpha-D-manno-heptose 7-phosphate and D-glycero-beta-D-manno-heptose 7-phosphate from sedoheptulose 7-phosphate
Step 1 of 1: D-sedoheptulose-7-phosphate isomerase (EC 5.3.1.28). Genes: gmhA (CMUC_1103, A0A6G5QH25)
  2 D-sedoheptulose 7-phosphate = D-glycero-alpha-D-manno-heptose 7-phosphate + D-glycero-beta-D-manno-heptose 7-phosphate [RHEA:27489]
